# Carbapenem biosynthesis - Akkermansia massiliensis
KEGG pathway amak00332
Organism: Akkermansia massiliensis (Prokaryotes > Bacteria > Verrucomicrobiota > Akkermansia)
Genes are placed on KEGG's reference pathway by orthology. The organism may not use every step.
Class: Metabolism > Biosynthesis of other secondary metabolites

Carbapenems are broad-spectrum beta-lactam antibiotics, which are often considered as the antibiotics of last resort. A naturally occurring carbapenem, thienamycin, was first discovered in Streptomyces cattleya. This diagram shows how a simple carbapenem, carbapenem-3-carboxylate, is synthesized from malonyl-CoA and pyrroline-5-carboxylate. For structurally complex carbapenems, such as thienamycin, olivanic acid, epi-thienamycin and carbapenems of the OA-6129 group, uncertainty remains about the mechanism and timing for the inversion of the C-5 carbapenam bridgehead, the desaturation of the C-2/C-3 bond and the attachment of the C-2 and C-6 side chains.

Reactions:
* L-Glutamate => L-Glutamyl 5-phosphate. ATP + L-Glutamate <=> ADP + L-Glutamyl 5-phosphate (R00239, EC 2.7.2.11). Catalysed by glutamate 5-kinase: proB (J5W79_03225).
* L-Glutamyl 5-phosphate => L-Glutamate 5-semialdehyde. L-Glutamate 5-semialdehyde + Orthophosphate + NADP+ <=> L-Glutamyl 5-phosphate + NADPH + H+ (R03313, EC 1.2.1.41). Catalysed by glutamate-5-semialdehyde dehydrogenase: J5W79_03220.
